Path2Models BMID000000141627: Cyanoamino acid metabolism
Organism: Anopheles gambiae str. PEST
5 reactions and 16 genes.
The model assigns no subsystems; reactions are grouped by the KEGG pathway of their KEGG reaction, so a group may be only a fragment of its pathway. Arrows are two-way because the pipeline did not curate directions.

1. 5,10-Methylenetetrahydrofolate:glycine hydroxymethyltransferase (MNXR2619_i), EC 2.1.2.1
   (6R)-5,10-methylenetetrahydrofolate + H2O + glycine ⇌ L-serine + (6S)-5,6,7,8-tetrahydrofolate  (intracellular)
   Genes: AgaP_AGAP001065 or AgaP_AGAP001124 or MetaCyc_GDCH_19763_MONOMER or MetaCyc_GDCH_19762_MONOMER or MetaCyc_GDCH_19761_MONOMER or MetaCyc_GDCH_19760_MONOMER or MetaCyc_GDCH_19759_MONOMER or MetaCyc_GDCH_19758_MONOMER or MetaCyc_GDCH_19756_MONOMER or MetaCyc_GDCH_31264_MONOMER or MetaCyc_GDCH_19757_MONOMER

2. (5-Glutamyl)-peptide:amino-acid 5-glutamyltransferase (MNXR41383_i), EC 2.3.2.2
   H2O + gamma-Glutamyl-beta-cyanoalanine ⇌ H(+) + 3-cyano-L-alaninate + L-glutamate  (intracellular)
   Genes: AgaP_AGAP000853 or AgaP_AGAP008915 or AgaP_AGAP010241

3. gamma-Glutamyl-beta-aminopropiononitrile amidohydrolase (MNXR59575_i), EC 2.3.2.2
   H2O + gamma-glutamyl-beta-aminopropiononitrile ⇌ β-aminopropionitrile + L-glutamate  (intracellular)
   Genes: AgaP_AGAP000853 or AgaP_AGAP008915 or AgaP_AGAP010241

4. L-aspartate:ammonia ligase (AMP-forming) (MNXR844_i), EC 6.3.1.1, 6.3.5.4
   H(+) + diphosphate(3-) + AMP + L-asparagine zwitterion ⇌ NH4(+) + ATP + L-aspartate(1-)  (intracellular)
   Genes: AgaP_AGAP003833

5. L-Asparagine amidohydrolase (MNXR842_i), EC 3.5.1.1, 3.5.1.38, 3.5.5.4
   NH4(+) + L-aspartate(1-) ⇌ L-asparagine zwitterion + H2O  (intracellular)
   Genes: AgaP_AGAP003833 or MetaCyc_GDCH_26988_MONOMER